Thiamine metabolism in Klebsiella variicola KV321 ZB100000
Subsystem of AGORA2 Klebsiella variicola KV321 ZB100000, a genome-scale metabolic model of Klebsiella variicola KV321 ZB100000, version 2.01. It holds 10 reactions and 11 genes.
Reactions are grouped by the subsystem they have in other AGORA2 strains.

reaction | equation | compartment | EC | gene rule | PMID
4-amino-5-hydroxymethyl-2-methylpyrimidine synthetase | 5-amino-1-(5-phospho-D-ribosyl)imidazole + H2O → 4-Amino-5-hydroxymethyl-2-methylpyrimidine + glycolaldehyde + 0.5 O2 + phosphate | cytoplasm | - | A4A81_RS14080 | -
hydroxymethylpyrimidine kinase (ATP) | 4-Amino-5-hydroxymethyl-2-methylpyrimidine + ATP → 4-Amino-2-methyl-5-phosphomethylpyrimidine + ADP + H+ | cytoplasm | 2.7.1.49 | A4A81_RS07800 | -
phosphomethylpyrimidine kinase | 4-Amino-2-methyl-5-phosphomethylpyrimidine + ATP → 2-Methyl-4-amino-5-hydroxymethylpyrimidine diphosphate + ADP | cytoplasm | 2.7.4.7 | A4A81_RS07800 | -
thiamine-phosphate diphosphorylase | 2-Methyl-4-amino-5-hydroxymethylpyrimidine diphosphate + 4-Methyl-5-(2-phosphoethyl)-thiazole + H+ → Diphosphate + Thiamin monophosphate | cytoplasm | 2.5.1.3 | A4A81_RS14075 | -
thiamine-phosphate kinase | ATP + Thiamin monophosphate → ADP + Thiamine diphosphate | cytoplasm | 2.7.4.16 | A4A81_RS18705 | -
4-amino-2-methyl-5-phosphomethylpyrimidine synthetase | 5-amino-1-(5-phospho-D-ribosyl)imidazole + H2O + NAD+ → 4-Amino-2-methyl-5-phosphomethylpyrimidine + 2 Formate + 3 H+ + NADH | cytoplasm | - | - | -
hydroxyethylthiazole kinase | 4-Methyl-5-(2-hydroxyethyl)-thiazole + ATP → 4-Methyl-5-(2-phosphoethyl)-thiazole + ADP + H+ | cytoplasm | 2.7.1.50 | A4A81_RS07795 | -
sarcosine:oxygen oxidoreductase (deaminating) | H2O + O2 + Sarcosine → glyoxylate + Hydrogen peroxide + methylammonium | cytoplasm | - | - | -
thiazole phosphate synthesis | ATP + L-cysteine + 1-deoxy-D-xylulose 5-phosphate + L-tyrosine → 4-Hydroxy-benzyl alcohol + 4-Methyl-5-(2-phosphoethyl)-thiazole + L-alanine + AMP + CO2 + H2O + H+ + Diphosphate | cytoplasm | - | (A4A81_RS08420 or A4A81_RS14070) and A4A81_RS14060 and unknown genes and A4A81_RS08430 and A4A81_RS14065 | -
thiamine kinase | ATP + Thiamin → ADP + H+ + Thiamin monophosphate | cytoplasm | 2.7.1.89 | A4A81_RS25770 | -

Genes: A4A81_RS14080, A4A81_RS07795, A4A81_RS07800, A4A81_RS08420, A4A81_RS14070, A4A81_RS14060, A4A81_RS08430, A4A81_RS14065, A4A81_RS25770, A4A81_RS18705, A4A81_RS14075